Coenzyme A biosynthesis in Prochlorococcus marinus str. MIT 9303

Class: Cofactor biosynthesis. Proteins placed by automatic annotation (unreviewed entries).

Sub-pathway: CoA from (R)-pantothenate
Step 1 of 5: pantothenate kinase (EC 2.7.1.33). Genes: P9303_02601 (A2C6A5)
  (R)-pantothenate + ATP = (R)-4'-phosphopantothenate + ADP + H(+) [RHEA:16373]
Step 3 of 5: phosphopantothenoylcysteine decarboxylase (EC 4.1.1.36); phosphopantothenate--cysteine ligase (CTP) (EC 6.3.2.5). Genes: dfp (P9303_23871, A2CCB0)
  N-[(R)-4-phosphopantothenoyl]-L-cysteine + H(+) = (R)-4'-phosphopantetheine + CO2 [RHEA:16793]
  (R)-4'-phosphopantothenate + L-cysteine + CTP = N-[(R)-4-phosphopantothenoyl]-L-cysteine + CMP + diphosphate + H(+) [RHEA:19397]
Step 5 of 5: dephospho-CoA kinase (EC 2.7.1.24). Genes: coaE (P9303_28241, A2CDJ4)
  3'-dephospho-CoA + ATP = ADP + CoA + H(+) [RHEA:18245]
